Organism: Algoriella xinjiangensis. Proteins placed by automatic annotation (unreviewed entries).

Sub-pathway: L-homocysteine from O-succinyl-L-homoserine
Step 1 of 1. Genes: metZ (SAMN05421738_104184, A0A1I4UYZ0)
  O-succinyl-L-homoserine + hydrogen sulfide = L-homocysteine + succinate [RHEA:27826]

Sub-pathway: L-homoserine from L-aspartate
Step 1 of 3: aspartate kinase (EC 2.7.2.4). Genes: SAMN05421738_11377 (A0A1I4ZHD3)
  L-aspartate + ATP = 4-phospho-L-aspartate + ADP [RHEA:23776]
Step 2 of 3: aspartate-semialdehyde dehydrogenase (EC 1.2.1.11). Genes: asd (SAMN05421738_11110, A0A1I4YF70)
  L-aspartate 4-semialdehyde + phosphate + NADP(+) = 4-phospho-L-aspartate + NADPH + H(+) [RHEA:24284]
Step 3 of 3: homoserine dehydrogenase (EC 1.1.1.3). Genes: SAMN05421738_101146 (A0A1I4SC74)
  L-homoserine + NADP(+) = L-aspartate 4-semialdehyde + NADPH + H(+) [RHEA:15761]

Sub-pathway: L-methionine from L-homocysteine (MetH route)
Step 1 of 1: methionine synthase (EC 2.1.1.13). Genes: SAMN05421738_101151 (A0A1I4SCI0)
  (6S)-5-methyl-5,6,7,8-tetrahydrofolate + L-homocysteine = (6S)-5,6,7,8-tetrahydrofolate + L-methionine [RHEA:11172]

Sub-pathway: O-acetyl-L-homoserine from L-homoserine
Step 1 of 1: homoserine O-acetyltransferase (EC 2.3.1.31). Genes: metXA (SAMN05421738_1112, A0A1I4YE37)
  L-homoserine + acetyl-CoA = O-acetyl-L-homoserine + CoA [RHEA:13701]

Pathway: L-methionine biosynthesis via de novo pathway (amino-acid biosynthesis) in Algoriella xinjiangensis.
